Reactions with no subsystem in Blautia luti ERR1022471
Subsystem of AGORA2 Blautia luti ERR1022471, a genome-scale metabolic model of Blautia luti ERR1022471, version 2.01. It holds 7 reactions and 17 genes.

reaction | equation | compartment | EC | gene rule | PMID
ATP synthase (four protons for one ATP) | ADP [cytosol] + 4 H+ [extracellular space] + phosphate [cytosol] => ATP [cytosol] + H2O [cytosol] + 3 H+ [cytosol] | several | 3.6.3.14 | (ERR1022471.contigs.RAST.CDS.3654 or ERR1022471.contigs.RAST.CDS.2221) and (ERR1022471.contigs.RAST.CDS.2220 or ERR1022471.contigs.RAST.CDS.3655) and unknown gene and (ERR1022471.contigs.RAST.CDS.2223 or ERR1022471.contigs.RAST.CDS.3652) and unknown genes and (ERR1022471.contigs.RAST.CDS.2222 or ERR1022471.contigs.RAST.CDS.3653) and ERR1022471.contigs.RAST.CDS.3647 and (ERR1022471.contigs.RAST.CDS.3651 or ERR1022471.contigs.RAST.CDS.2224) | -
cytochrome oxidase bd (ubiquinol-8: 2 protons) | 2 H+ [cytosol] + 0.5 O2 [cytosol] + Ubiquinol-8 [cytosol] => H2O [cytosol] + 2 H+ [extracellular space] + Ubiquinone-8 [cytosol] | several | 1.10.3.14 | (ERR1022471.contigs.RAST.CDS.993 or ERR1022471.contigs.RAST.CDS.3155) and ERR1022471.contigs.RAST.CDS.3156 and unknown genes | -
NADH dehydrogenase (menaquinone-8 & 0 protons) | H+ + Menaquinone 8 + NADH => Menaquinol 8 + NAD+ | cytosol | 1.6.5.3 | ERR1022471.contigs.RAST.CDS.534 or ERR1022471.contigs.RAST.CDS.2316 | -
NADH dehydrogenase (ubiquinone-8 ) | H+ + NADH + Ubiquinone-8 => NAD+ + Ubiquinol-8 | cytosol | 1.6.5.3 | ERR1022471.contigs.RAST.CDS.2316 or ERR1022471.contigs.RAST.CDS.534 | -
NADH dehydrogenase (demethylmenaquinone-8 & 0 protons) | 2-Demethylmenaquinone 8 + H+ + NADH => 2-Demethylmenaquinol 8 + NAD+ | cytosol | 1.6.5.3 | ERR1022471.contigs.RAST.CDS.2316 or ERR1022471.contigs.RAST.CDS.534 | -
Nitrate reductase (Ubiquinol-8) | 2 H+ [cytosol] + Nitrate [cytosol] + Ubiquinol-8 [cytosol] => H2O [cytosol] + 2 H+ [extracellular space] + Nitrite [cytosol] + Ubiquinone-8 [cytosol] | several | 1.7.99.4 | ERR1022471.contigs.RAST.CDS.2355 and unknown genes | -
bio1 | 0.0030965 10-Formyltetrahydrofolate + 0.0030965 2-Demethylmenaquinone 8 + 0.0030965 5-Methyltetrahydrofolate + 0.0030965 acyl carrier protein + 0.025011 Peptidoglycan polymer (n subunits) + 0.0030965 Adenosylcobalamin + 0.42793 L-alanine + 0.0030965 S-Adenosyl-L-methionine + 0.2467 L-arginine + 0.20083 L-asparagine + 0.20083 L-aspartate + 40.1102 ATP + 0.0030965 calcium(2+) + 0.0030965 Chloride + 0.010648 cardiolipin (tetraoctadecanoyl, n-C18:0) + 0.010648 cardiolipin (14-methyl-hexadecanoyl, anteiso-C17) + 0.010648 cardiolipin (15-methyl-hexadecanoyl, iso-C17) + 0.0030965 CoA + 0.0030965 Co2+ + 0.084104 CTP + 0.0030965 Cu2+ + 0.076147 L-cysteine + 0.018749 dATP + 0.013295 dCTP + 0.013295 dGTP + DNA replication + 0.018749 dTTP + 0.0030965 FAD + 0.0030965 Fe2+ + 0.0030965 Fe3+ + 0.21909 L-glutamine + 0.21909 L-glutamate + 0.50987 Glycine + 0.001806 glycerol teichoic acid (n=45), linked, unsubstituted + 0.001806 glycerol teichoic acid (n=45), linked, D-ala substituted + 0.001806 glycerol teichoic acid (n=45), linked, glucose substituted + 0.0030965 Reduced glutathione + 0.13541 GTP + 35.5403 H2O + 0.079264 L-histidine + 0.2418 L-isoleucine + 0.0030965 potassium + 0.37539 L-leucine + 0.28544 L-lysine + 0.1278 L-methionine + 0.0030965 magnesium + 0.0030965 Mn2+ + 0.0030965 Menaquinone 8 + 0.0030965 NAD+ + 0.0030965 NADP+ + 0.010648 phosphatidylethanolamine (dioctadecanoyl, n-C18:0) + 0.010648 Phosphatidylethanolamine (14-methyl-hexadecanoyl, anteiso-C17) + 0.010648 Phosphatidylethanolamine (15-methyl-hexadecanoyl, iso-C17) + 0.010648 Phosphatidylglycerol (dioctadecanoyl, n-C18:0) + 0.010648 Phosphatidylglycerol (14-methyl-hexadecanoyl, anteiso-C17) + 0.010648 Phosphatidylglycerol (15-methyl-hexadecanoyl, iso-C17) + 0.15452 L-phenylalanine + 0.0030965 Protoheme + 0.18435 L-proline + Protein biosynthesis + 0.0030965 Putrescine + 0.0030965 Pyridoxal 5-phosphate + 0.0030965 Ubiquinone-8 + 0.0030965 Riboflavin + RNA transcription + 0.17946 L-serine + 0.0030965 Siroheme + 0.0030965 sulfate + 0.0030965 Spermidine + 0.001885 minor teichoic acid (acetylgalactosamine glucose phosphate, n=30) + 0.001806 teichuronic acid (GlcA + GalNac, 45 repeating unit) + 0.0030965 5,6,7,8-Tetrahydrofolate + 0.0030965 Thiamine diphosphate + 0.21107 L-threonine + 0.047202 L-tryptophan + 0.12068 L-tyrosine + 0.025011 Undecaprenyl diphosphate + 0.001806 UDP-D-glucuronate + 0.090832 UTP + 0.35223 L-valine + 0.0030965 Zinc => 0.025011 Peptidoglycan polymer (n-1 subunits) + 40 ADP + 0.0030965 apoprotein + Produced biomass + 0.0030965 Cobinamide + 0.0030965 5,6-Dimethylbenzimidazole + 40 H+ + 39.9969 phosphate + 0.48461 Diphosphate | cytosol | - | - | -

Genes: ERR1022471.contigs.RAST.CDS.3654, ERR1022471.contigs.RAST.CDS.2221, ERR1022471.contigs.RAST.CDS.2220, ERR1022471.contigs.RAST.CDS.3655, ERR1022471.contigs.RAST.CDS.2223, ERR1022471.contigs.RAST.CDS.3652, ERR1022471.contigs.RAST.CDS.2222, ERR1022471.contigs.RAST.CDS.3653, ERR1022471.contigs.RAST.CDS.3647, ERR1022471.contigs.RAST.CDS.3651, ERR1022471.contigs.RAST.CDS.2224, ERR1022471.contigs.RAST.CDS.993, ERR1022471.contigs.RAST.CDS.3155, ERR1022471.contigs.RAST.CDS.3156, ERR1022471.contigs.RAST.CDS.534, ERR1022471.contigs.RAST.CDS.2316, ERR1022471.contigs.RAST.CDS.2355